Pyridoxine 5'-phosphate biosynthesis in Pandoraea communis

Class: Cofactor biosynthesis. Proteins placed by automatic annotation (unreviewed entries).

Sub-pathway: pyridoxine 5'-phosphate from D-erythrose 4-phosphate
Step 3 of 5: phosphoserine transaminase (EC 2.6.1.52). Genes: serC (PCO31111_04660, A0A5E4YMJ5)
  4-(phosphooxy)-L-threonine + 2-oxoglutarate = (R)-3-hydroxy-2-oxo-4-phosphooxybutanoate + L-glutamate [RHEA:16573]
  O-phospho-L-serine + 2-oxoglutarate = 3-phosphooxypyruvate + L-glutamate [RHEA:14329]
Step 4 of 5: 4-hydroxythreonine-4-phosphate dehydrogenase (EC 1.1.1.262). Genes: pdxA (PCO31111_03073, A0A5E4W6U8)
  4-(phosphooxy)-L-threonine + NAD(+) = 3-amino-2-oxopropyl phosphate + CO2 + NADH [RHEA:32275]
Step 5 of 5: pyridoxine 5'-phosphate synthase (EC 2.6.99.2). Genes: pdxJ (PCO31111_04309, A0A5E4Y5H9)
  3-amino-2-oxopropyl phosphate + 1-deoxy-D-xylulose 5-phosphate = pyridoxine 5'-phosphate + phosphate + 2 H2O + H(+) [RHEA:15265]
